# Viral life cycle - HIV-1 - Sylvia atricapilla (blackcap)
KEGG pathway sati03250
Organism: Sylvia atricapilla (blackcap) (Eukaryotes > Animals > Birds > Passeriformes)
Projected from a reference pathway through KEGG orthologs, so not all of it need apply to this organism.
Only part of this genome's gene assignments is listed here.
Class: Genetic Information Processing > Information processing in viruses

Interactions and regulation (reference wiring, genes placed by orthology)
* Key: -> activation, -| inhibition, => induced expression, =| repressed expression, --- binding, -+- dissociation, ..> indirect effect, -/- lost interaction, ... state change.
* HGS --- TSG101
* TNPO3 --- CPSF6/CPSF7
* CPSF6/CPSF7 --- TNPO3
* RAN --- XPO1
* AFF4 --- CDK9; CCNT2/CCNT1; ELL; MLLT1/MLLT3
* CDK9 phosphorylates NELFA/NELFB/NELFCD and SUPT4H1

Genes
* FURIN (136366852): (RefSeq) furin isoform X1 [K01349; EC 3.4.21.75]
* CDK9 (136369671): cyclin-dependent kinase 9 [K02211; EC 2.7.11.22, 2.7.11.23]
* 136362450: C-C chemokine receptor type 5-like [K04180]
* 136362461: C-C chemokine receptor type 5-like [K04180]
* CXCR4 (136363712): (RefSeq) C-X-C chemokine receptor type 4 [K04189]
* EP300 (136361868): E1A/CREB-binding protein [K04498; EC 2.3.1.48]
* CREBBP (136368114): E1A/CREB-binding protein [K04498; EC 2.3.1.48]
* KAT2B (136361675): histone acetyltransferase [K06062; EC 2.3.1.48]
* KAT2A (136372075): histone acetyltransferase [K06062; EC 2.3.1.48]
* 136375555: T-cell surface glycoprotein CD4-like [K06454]
* RAN (136369115): (RefSeq) GTP-binding nuclear protein Ran [K07936]
* MAP1A (136366841): microtubule-associated protein 1 [K10429]
* 136373321: microtubule-associated protein 1 [K10429]
* MAP1B (136374208): microtubule-associated protein 1 [K10429]
* SMARCB1 (136368791): SWI/SNF-related matrix-associated actin-dependent regulator of chromatin subfamily B member 1 [K11648]
* 136357986: E3 SUMO-protein ligase RanBP2 [K12172; EC 2.3.2.-]
* HGS (136369402): hepatocyte growth factor-regulated tyrosine kinase substrate [K12182]
* TSG101 (136362404): ESCRT-I complex subunit TSG101 [K12183]
* CHMP6 (136369439): charged multivesicular body protein 6 [K12195]
* VPS4B (136365460): vacuolar protein-sorting-associated protein 4 [K12196]
* 136365472: vacuolar protein-sorting-associated protein 4 [K12196]
* VPS4A (136366379): vacuolar protein-sorting-associated protein 4 [K12196]
* PDCD6IP (136363277): programmed cell death 6-interacting protein [K12200]
* XPO1 (136359691): (RefSeq) exportin-1 [K14290]
* NUP153 (136364396): nuclear pore complex protein Nup153 [K14296]
* CPSF6 (136361318): cleavage and polyadenylation specificity factor subunit 6/7 [K14398]
* CPSF7 (136362128): cleavage and polyadenylation specificity factor subunit 6/7 [K14398]
* 136358200: interferon-induced GTP-binding protein Mx [K14754]
* SUPT4H1 (136369976): transcription elongation factor SPT4 [K15171]
* NELFA (136360261): negative elongation factor A [K15179]
* NELFB (136369595): negative elongation factor B [K15180]
* NELFCD (136368594): negative elongation factor C/D [K15181]
* ELL (136371858): RNA polymerase II elongation factor ELL [K15183]
* AFF4 (136367643): AF4/FMR2 family member 4 [K15185]
* MLLT1 (136371934): YEATS domain-containing protein 1/3 [K15187]
* MLLT3 (136374591): YEATS domain-containing protein 1/3 [K15187]
* CCNT2 (136363706): cyclin T [K15188]
* CCNT1 (136372802): cyclin T [K15188]
* TNPO3 (136361198): (RefSeq) transportin-3 [K15436]
* BICD1 (136361678): protein bicaudal D [K18739]
* BICD2 (136366118): protein bicaudal D [K18739]
* SAMHD1 (136368353): deoxynucleoside triphosphate triphosphohydrolase SAMHD1 [K22544; EC 3.1.5.-]
* PSIP1 (136373592): PC4 and SFRS1-interacting protein [K25057]
* SERINC5 (136373872): serine incorporator 5 [K25655]
* MDFIC (136361234): MyoD family inhibitor domain-containing protein [K27688]
